A KEGG organism pathway
Organism: Psychroserpens ponticola (Prokaryotes > Bacteria > Bacteroidota > Psychroserpens)
Genes are placed on KEGG's reference pathway by orthology. The organism may not use every step.

Reactions
- N-Acetyl-L-glutamate 5-semialdehyde => N-Acetylornithine. N-Acetylornithine + 2-Oxoglutarate <=> N-Acetyl-L-glutamate 5-semialdehyde + L-Glutamate (R02283, EC 2.6.1.11). Catalysed by acetylornithine/N-succinyldiaminopimelate aminotransferase: MUN68_011805.
- Ammonia => L-Glutamine. ATP + L-Glutamate + Ammonia <=> ADP + Orthophosphate + L-Glutamine (R00253, EC 6.3.1.2). Catalysed by glutamine synthetase: MUN68_002990, MUN68_002995.
- L-Glutamine => Carbamoyl phosphate. 2 ATP + L-Glutamine + HCO3- + H2O <=> 2 ADP + Orthophosphate + L-Glutamate + Carbamoyl phosphate (R00575, EC 6.3.5.5). Catalysed by carbamoyl-phosphate synthase large subunit: MUN68_003250, MUN68_006260, carB (MUN68_011170); carbamoyl-phosphate synthase small subunit: carA (MUN68_002510).
- L-Glutamate <=> Ammonia. L-Glutamate + NAD+ + H2O <=> 2-Oxoglutarate + Ammonia + NADH + H+ (R00243, EC 1.4.1.2). Catalysed by glutamate dehydrogenase: MUN68_007785.
- L-Glutamate <=> Ammonia. L-Glutamate + NADP+ + H2O <=> 2-Oxoglutarate + Ammonia + NADPH + H+ (R00248, EC 1.4.1.4). Catalysed by glutamate dehydrogenase (NADP+): gdhA (MUN68_015720).
- L-Glutamine => Ammonia. L-Glutamine + H2O <=> L-Glutamate + Ammonia (R00256, EC 6.3.5.5). Catalysed by carbamoyl-phosphate synthase large subunit: MUN68_003250, MUN68_006260, carB; carbamoyl-phosphate synthase small subunit: carA.
- 2-Oxoglutarate => L-Glutamate. L-Aspartate + 2-Oxoglutarate <=> Oxaloacetate + L-Glutamate (R00355, EC 2.6.1.1). Catalysed by aspartate aminotransferase: MUN68_001360, MUN68_001835, MUN68_013585.

The pathway described above: Arginine biosynthesis - Psychroserpens ponticola
KEGG pathway ppon00220
Class: Metabolism > Amino acid metabolism
